Reactions with no subsystem in Saccharibacter floricola DSM 15669
Subsystem of EMBL GEMs Saccharibacter floricola DSM 15669, a genome-scale metabolic model of Saccharibacter floricola DSM 15669. It holds 6 reactions and 3 genes.

- (S)-3-Hydroxydodecanoyl-CoA <=> H2O + Trans Dodec 2 enoyl CoA in the cytosol. 3 hydroxyacyl CoA dehydratase  3 hydroxydodecanoyl CoA, no gene assigned.
- Glutaredoxin (oxidized) + 2 Reduced glutathione => Glutaredoxin (reduced) + Oxidized glutathione in the cytosol. Glutaredoxin reductase (EC 1.8.4.2), encoded by WP_018979616.1.
- 2 Reduced glutathione + S-Sulfo-L-cysteine <=> L-Cysteine + Oxidized glutathione + H+ + Sulfite in the cytosol. SCYSSL, no gene assigned.
- 0.000215957 10-Formyltetrahydrofolate + 0.497466 L-Alanine + 0.000215957 S-Adenosyl-L-methionine + 0.286451 L-Arginine + 0.233442 L-Asparagine + 0.233442 L-Aspartate + 52.4155 ATP + 0.00504062 Calcium + 0.00504062 Chloride + 0.000557809 CoA + 9.68419e-05 Co2+ + 0.129292 CTP + 0.000686609 Cu2+ + 0.0886878 L-Cysteine + 0.0253397 DATP + 0.0261638 DCTP + 0.0261638 DGTP + 0.0253397 DTTP + 0.000215957 FAD + 0.00650293 Fe2+ + 0.00756142 Fe3+ + 0.254849 L-Glutamine + 0.254849 L-Glutamate + 0.59329 Glycine + 0.208303 GTP + 47.0666 H2O + 0.0917461 L-Histidine + 0.281354 L-Isoleucine + 0.189029 Potassium + 0.436303 L-Leucine + 0.332324 L-Lysine + 0.148832 L-Methionine + 0.00840103 Magnesium + 0.000215957 5,10-Methylenetetrahydrofolate + 0.000669178 Mn2+ + 9.68419e-05 Menaquinol 8 + 0.00177318 NAD+ + 0.000432883 NADP+ + 0.179414 L-Phenylalanine + 0.214074 L-Proline + 0.000215957 Pyridoxal 5'-phosphate + 0.000215957 Riboflavin + 0.208977 L-Serine + 0.004201 Sulfate + 0.000215957 5,6,7,8-Tetrahydrofolate + 0.000215957 Thiamine diphosphate + 0.245675 L-Threonine + 0.0550478 L-Tryptophan + 0.133541 L-Tyrosine + 0.0968419 Undecaprenyl-diphospho-N-acetylmuramoyl-(N-acetylglucosamine)-L-ala-D-glu-meso-2,6-diaminopimeloyl-D-ala-D-ala + 0.139553 UTP + 0.409798 L-Valine + 0.000330231 Zinc => 52.2462 ADP + 52.2462 H+ + 52.242 Phosphate + 0.749462 Diphosphate in the cytosol. Biomass reaction, no gene assigned.
- 3-Phospho-D-glyceroyl phosphate + ADP <=> 3-Phospho-D-glycerate + ATP in the cytosol. Phosphoglycerate kinase, encoded by WP_018980038.1.
- 3-Phospho-D-glycerate <=> D-Glycerate 2-phosphate in the cytosol. Phosphoglycerate mutase (EC 5.4.2.12), encoded by WP_051081291.1.